Type V secretion system in Candidatus Uabimicrobium amorphum SRT547

Genome GCF_009002475.1 (Planctomycetota); 1 of 4 orthologous groups present.

- TamB, Autotransporter translocation and assembly protein TamB (COG2911): UABAM_RS09215 (WP_151967710.1, 1706 aa)
Not found in this genome: FhaC (COG2831), Hia (COG5295), EstA (COG5571)
